MapMan bin: Cell cycle organisation > mitosis and meiosis > sister chromatid separation > meiosis II spindle orientation > regulatory protein (JASON)
Species: Acer truncatum
Database: MapMan bin assignment (PLAZA 5.0)
Identifier: 13.3.4.6.1
Parent bin: Cell cycle organisation > mitosis and meiosis > sister chromatid separation > meiosis II spindle orientation

Genes assigned to this bin (1):
- Atru.chr6.2025
